Organism: Streptomyces diacarni. Proteins placed by automatic annotation (unreviewed entries).

Sub-pathway: L-homocysteine from S-adenosyl-L-homocysteine
Step 1 of 1: adenosylhomocysteinase (EC 3.13.2.1). Genes: ahcY (DTL70_30735, A0A367EAX6)
  S-adenosyl-L-homocysteine + H2O = L-homocysteine + adenosine [RHEA:21708]

Pathway: L-homocysteine biosynthesis (amino-acid biosynthesis) in Streptomyces diacarni.
